Organism: Musa acuminata
Source: MapMan bin assignment (PLAZA 5.0)

Component (4):
Ma06_g31710, Ma08_g13650, Ma08_g12350, Ma01_g07390

MapMan bin: DNA damage response > homologous recombination repair (HR) > BRCA1-BARD1 DNA-damage response heterodimer
Identifier: 14.3.1
Parent bin: DNA damage response > homologous recombination repair (HR)
Child terms with annotated genes: DNA damage response > homologous recombination repair (HR) > BRCA1-BARD1 DNA-damage response heterodimer > component BRCA1/BARD1 (4)
